# Clavibacter nebraskensis VRP0070

Carbohydrate-active enzymes of this genome, by CAZy family (locus or protein name [GenBank protein]).
Taxonomy ID: 31963
Lineage: cellular organisms; Bacteria; Bacillati; Actinomycetota; Actinomycetes; Micrococcales; Microbacteriaceae; Clavibacter
Glycoside Hydrolases (GH) in 48 proteins; GlycosylTransferases (GT) in 49 proteins; Polysaccharide Lyases (PL) in 3 proteins; Carbohydrate Esterases (CE) in 6 proteins; Carbohydrate-Binding Modules (CBM) in 8 proteins

GH1
  ACRQ4V_11170 [YDD64583.1]
  ACRQ4V_04265 [YDD66059.1]
GH2
  ACRQ4V_01630 [YDD65566.1]
  ACRQ4V_10510 [YDD64457.1]
  ACRQ4V_00645 [YDD65380.1]
GH3
  ACRQ4V_01295 (fragment) [YDD66714.1]
  ACRQ4V_04600 [YDD66121.1]
  ACRQ4V_05065 [YDD66211.1]
GH4
  ACRQ4V_01595 [YDD65559.1]
GH5+CBM2
  ACRQ4V_12020 [YDD64745.1]
GH10
  ACRQ4V_03990 [YDD66008.1]
  ACRQ4V_08350 [YDD64049.1]
GH13
  ACRQ4V_08555 (TreS) [YDD64087.1]
  ACRQ4V_12480 [YDD64829.1]
  ACRQ4V_06905 [YDD66661.1]
  ACRQ4V_02415 [YDD65715.1]
  ACRQ4V_13860 [YDD65082.1]
  ACRQ4V_11825 (TreS) [YDD64707.1]
  ACRQ4V_07085 (TreY) [YDD66593.1]
  ACRQ4V_07080 (TreZ) [YDD66592.1]
GH15
  ACRQ4V_04015 [YDD66013.1]
  ACRQ4V_05230 [YDD66243.1]
GH18
  ACRQ4V_00420 [YDD65336.1]
GH26
  ACRQ4V_11190 (OpgC) [YDD64587.1]
  ACRQ4V_13335 [YDD64989.1]
  ACRQ4V_13340 [YDD64990.1]
GH28
  ACRQ4V_14255 [YDD65156.1]
GH32
  ACRQ4V_02910 [YDD65806.1]
  ACRQ4V_01855 [YDD65609.1]
  ACRQ4V_01830 [YDD65605.1]
  ACRQ4V_01825 [YDD65604.1]
GH35
  ACRQ4V_13380 [YDD64998.1]
GH36
  ACRQ4V_01425 [YDD65527.1]
GH38
  ACRQ4V_01590 [YDD65558.1]
  ACRQ4V_06195 [YDD66423.1]
GH51
  ACRQ4V_11980 [YDD64737.1]
  ACRQ4V_01370 [YDD65516.1]
GH68
  ACRQ4V_02915 [YDD65807.1]
GH114
  ACRQ4V_02075 [YDD65652.1]
GH127
  ACRQ4V_03805 [YDD65972.1]
GHnc
  ACRQ4V_01530 [YDD65546.1]
  ACRQ4V_08975 (MltG) [YDD64167.1]
GT1
  ACRQ4V_02210 [YDD65679.1]
  ACRQ4V_01395 [YDD65521.1]
  ACRQ4V_00830 [YDD65413.1]
  ACRQ4V_01810 [YDD65601.1]
GT2
  ACRQ4V_04955 [YDD66190.1]
  ACRQ4V_11525 [YDD64650.1]
  ACRQ4V_14225 [YDD65150.1]
  ACRQ4V_08000 (fragment) [YDD63981.1]
  ACRQ4V_04935 [YDD66186.1]
  ACRQ4V_06290 [YDD66442.1]
  ACRQ4V_10345 [YDD64424.1]
  ACRQ4V_04940 [YDD66187.1]
  ACRQ4V_04965 [YDD66192.1]
  ACRQ4V_04950 [YDD66189.1]
  ACRQ4V_06650 [YDD66511.1]
  ACRQ4V_11400 [YDD64627.1]
  ACRQ4V_11205 [YDD64590.1]
GT2+GT2
  ACRQ4V_03975 [YDD66006.1]
GT4
  ACRQ4V_03380 [YDD65894.1]
  ACRQ4V_08545 [YDD64085.1]
  ACRQ4V_14675 [YDD65236.1]
  ACRQ4V_02205 [YDD65678.1]
  ACRQ4V_07950 [YDD63972.1]
  ACRQ4V_04890 [YDD66177.1]
  ACRQ4V_04725 [YDD66146.1]
  ACRQ4V_13320 [YDD64986.1]
  ACRQ4V_07975 [YDD63976.1]
  ACRQ4V_03945 [YDD66000.1]
  ACRQ4V_03375 [YDD65893.1]
  ACRQ4V_08575 (GlgA) [YDD64091.1]
  ACRQ4V_03935 [YDD65998.1]
GT9
  ACRQ4V_13260 [YDD64976.1]
  ACRQ4V_13310 [YDD66692.1]
  ACRQ4V_13350 [YDD64992.1]
GT20
  ACRQ4V_05295 [YDD66256.1]
GT28
  ACRQ4V_09295 (MurG) [YDD64222.1]
GT35
  ACRQ4V_06910 (GlgP) [YDD66559.1]
GT39
  ACRQ4V_11840 [YDD64710.1]
GT51
  ACRQ4V_04455 [YDD66094.1]
  ACRQ4V_04435 [YDD66091.1]
GT83
  ACRQ4V_11655 [YDD64675.1]
GT94
  ACRQ4V_03980 [YDD66007.1]
GT119
  ACRQ4V_00105 [YDD65277.1]
  ACRQ4V_09300 (FtsW) [YDD64223.1]
GTnc
  ACRQ4V_05010 [YDD66201.1]
  ACRQ4V_06300 [YDD66444.1]
  ACRQ4V_03560 [YDD65926.1]
  ACRQ4V_07990 [YDD63979.1]
  ACRQ4V_13315 [YDD64985.1]
PL1
  ACRQ4V_13355 [YDD64993.1]
PLnc
  ACRQ4V_03920 (fragment) [YDD65995.1]
  ACRQ4V_03915 [YDD65994.1]
CE7
  ACRQ4V_00850 [YDD65417.1]
CE8+CE8
  ACRQ4V_01230 (fragment) [YDD65489.1]
CE8+CE8+CE8
  ACRQ4V_01235 [YDD65490.1]
CE9
  ACRQ4V_10620 (NagA) [YDD64478.1]
CE14
  ACRQ4V_11135 (McA) [YDD64576.1]
  ACRQ4V_10840 [YDD64522.1]
CBM22+GH10
  ACRQ4V_08355 [YDD64050.1]
CBM48+GH13
  ACRQ4V_06920 [YDD66561.1]
  ACRQ4V_03635 (GlgX) [YDD65941.1]
  ACRQ4V_06900 (GlgB) [YDD66558.1]
  ACRQ4V_07090 (GlgX) [YDD66594.1]
CBM50+CBM50+CBM50+GH184
  ACRQ4V_09360 [YDD64235.1]
CBM63
  ACRQ4V_00730 (fragment) [YDD66709.1]